Lipoic acid metabolism - Acinetobacter seifertii
KEGG pathway asei00785
Organism: Acinetobacter seifertii (Prokaryotes > Bacteria > other Gammaproteobacteria > Acinetobacter)
Projected from a reference pathway through KEGG orthologs, so not all of it need apply to this organism.
Class: Metabolism > Metabolism of cofactors and vitamins

Pyruvate oxidation, pyruvate => acetyl-CoA (module M00307, complete in this genome):
1. Pyruvate + Thiamin diphosphate => 2-(alpha-Hydroxyethyl)thiamine diphosphate. Pyruvate + Thiamin diphosphate <=> 2-(alpha-Hydroxyethyl)thiamine diphosphate + CO2 (R00014, EC 1.2.4.1). Catalysed by pyruvate dehydrogenase E1 component: aceE (I8T81_00880).
2. 2-(alpha-Hydroxyethyl)thiamine diphosphate + Enzyme N6-(lipoyl)lysine <=> [Dihydrolipoyllysine-residue acetyltransferase] S-acetyldihydrolipoyllysine + Thiamin diphosphate (R03270, EC 1.2.4.1). Catalysed by pyruvate dehydrogenase E1 component: aceE.
3. [Dihydrolipoyllysine-residue acetyltransferase] S-acetyldihydrolipoyllysine => Acetyl-CoA + Enzyme N6-(dihydrolipoyl)lysine. Acetyl-CoA + Enzyme N6-(dihydrolipoyl)lysine <=> CoA + [Dihydrolipoyllysine-residue acetyltransferase] S-acetyldihydrolipoyllysine (R02569, EC 2.3.1.12). Catalysed by pyruvate dehydrogenase E2 component (dihydrolipoyllysine-residue acetyltransferase): I8T81_00885, I8T81_10155.
  Alternative to steps 1-3: Pyruvate => Acetyl-CoA. Pyruvate + CoA + NAD+ <=> Acetyl-CoA + CO2 + NADH + H+ (R00209, EC 1.2.1.104). Catalysed by pyruvate dehydrogenase E1 component: aceE; dihydrolipoyl dehydrogenase: I8T81_02800, lpdA (I8T81_04050), lpdA (I8T81_10150); pyruvate dehydrogenase E2 component (dihydrolipoyllysine-residue acetyltransferase): I8T81_00885, I8T81_10155.
4. Enzyme N6-(dihydrolipoyl)lysine <=> Enzyme N6-(lipoyl)lysine. Enzyme N6-(dihydrolipoyl)lysine + NAD+ <=> Enzyme N6-(lipoyl)lysine + NADH + H+ (R07618, EC 1.8.1.4). Catalysed by dihydrolipoyl dehydrogenase: I8T81_02800, lpdA.

Lipoic acid biosynthesis, plants and bacteria, octanoyl-ACP => dihydrolipoyl-E2/H (module M00881, complete in this genome):
1. Octanoyl-[acp] => [Lipoyl-carrier protein E2]-N6-octanoyl-L-lysine. Octanoyl-[acp] + Lipoyl-carrier protein E2 <=> [Lipoyl-carrier protein E2]-N6-octanoyl-L-lysine + Acyl-carrier protein (R12427, EC 2.3.1.181). Catalysed by lipoyl(octanoyl) transferase: lipB (I8T81_03970).
2. [Lipoyl-carrier protein E2]-N6-octanoyl-L-lysine => Enzyme N6-(dihydrolipoyl)lysine. [Lipoyl-carrier protein E2]-N6-octanoyl-L-lysine + [Fe-S] cluster scaffold protein carrying a [4Fe-4S]2+ cluster + 2 S-Adenosyl-L-methionine + 2 Reduced [2Fe-2S] ferredoxin + 8 H+ <=> Enzyme N6-(dihydrolipoyl)lysine + [Fe-S] cluster scaffold protein + 2 Hydrogen sulfide + 4 Fe2+ + 2 L-Methionine + 2 5'-Deoxyadenosine + 2 Oxidized [2Fe-2S] ferredoxin (R12423, EC 2.8.1.8). Catalysed by lipoyl synthase: lipA (I8T81_05755), lipA (I8T81_10170).
3. From the substrate of step 1: Octanoyl-[acp] => [Glycine cleavage system H]-N6-octanoyl-L-lysine. Octanoyl-[acp] + Glycine cleavage system H <=> [Glycine cleavage system H]-N6-octanoyl-L-lysine + Acyl-carrier protein (R12428, EC 2.3.1.181). Catalysed by lipoyl(octanoyl) transferase: lipB.
4. [Glycine cleavage system H]-N6-octanoyl-L-lysine => Dihydrolipoylprotein. [Glycine cleavage system H]-N6-octanoyl-L-lysine + [Fe-S] cluster scaffold protein carrying a [4Fe-4S]2+ cluster + 2 S-Adenosyl-L-methionine + 2 Reduced [2Fe-2S] ferredoxin + 8 H+ <=> Dihydrolipoylprotein + [Fe-S] cluster scaffold protein + 2 Hydrogen sulfide + 4 Fe2+ + 2 L-Methionine + 2 5'-Deoxyadenosine + 2 Oxidized [2Fe-2S] ferredoxin (R12424, EC 2.8.1.8). Catalysed by lipoyl synthase: lipA.

Further reactions:
  Dihydrolipoylprotein <=> Lipoylprotein. Dihydrolipoylprotein + NAD+ <=> Lipoylprotein + NADH + H+ (R03815, EC 1.8.1.4). Catalysed by dihydrolipoyl dehydrogenase: I8T81_02800, lpdA.
  2-Oxoglutarate + Thiamin diphosphate => 3-Carboxy-1-hydroxypropyl-ThPP. 2-Oxoglutarate + Thiamin diphosphate <=> 3-Carboxy-1-hydroxypropyl-ThPP + CO2 (R00621, EC 1.2.4.2). Catalysed by 2-oxoglutarate dehydrogenase E1 component: I8T81_04040.
  3-Carboxy-1-hydroxypropyl-ThPP + Enzyme N6-(lipoyl)lysine <=> [Dihydrolipoyllysine-residue succinyltransferase] S-succinyldihydrolipoyllysine + Thiamin diphosphate (R03316, EC 1.2.4.2). Catalysed by 2-oxoglutarate dehydrogenase E1 component: I8T81_04040.
  [Dihydrolipoyllysine-residue succinyltransferase] S-glutaryldihydrolipoyllysine => Enzyme N6-(dihydrolipoyl)lysine + Glutaryl-CoA. Glutaryl-CoA + Enzyme N6-(dihydrolipoyl)lysine <=> CoA + [Dihydrolipoyllysine-residue succinyltransferase] S-glutaryldihydrolipoyllysine (R02571, EC 2.3.1.61). Catalysed by 2-oxoglutarate dehydrogenase E2 component (dihydrolipoamide succinyltransferase): odhB (I8T81_04045).
  [Dihydrolipoyllysine-residue succinyltransferase] S-succinyldihydrolipoyllysine => Succinyl-CoA + Enzyme N6-(dihydrolipoyl)lysine. Succinyl-CoA + Enzyme N6-(dihydrolipoyl)lysine <=> CoA + [Dihydrolipoyllysine-residue succinyltransferase] S-succinyldihydrolipoyllysine (R02570, EC 2.3.1.61). Catalysed by 2-oxoglutarate dehydrogenase E2 component (dihydrolipoamide succinyltransferase): odhB.

Other genes on the map:
  gcvH (I8T81_10880): glycine cleavage system protein GcvH [K02437]

Modules complete in this genome:
  Pyruvate oxidation, pyruvate => acetyl-CoA (M00307)
  Lipoic acid biosynthesis, plants and bacteria, octanoyl-ACP => dihydrolipoyl-E2/H (M00881)
